Organism: Haliovirga abyssi IC12, genome GCF_030295325.1 (Fusobacteriota); 5 of 8 orthologous groups of one pathway present.

- PlsC, 1-acyl-sn-glycerol-3-phosphate acyltransferase (COG0204; EC 2.3.1.51): RDY08_RS00370 (WP_307904461.1, 245 aa), RDY08_RS02225 (WP_307904800.1, 845 aa)
  a 1-acyl-sn-glycero-3-phosphate + an acyl-CoA = a 1,2-diacyl-sn-glycero-3-phosphate + CoA
- CdsA, CDP-diglyceride synthetase (COG0575; EC 2.7.7.41): RDY08_RS01255 (WP_307904617.1, 281 aa)
  a 1,2-diacyl-sn-glycero-3-phosphate + CTP + H(+) = a CDP-1,2-diacyl-sn-glycerol + diphosphate
- PgsA, Phosphatidylglycerophosphate synthase (COG0558; EC 2.7.8.5): RDY08_RS02920 (WP_307904927.1, 170 aa)
  a CDP-1,2-diacyl-sn-glycerol + sn-glycerol 3-phosphate = a 1,2-diacyl-sn-glycero-3-phospho-(1'-sn-glycero-3'-phosphate) + CMP + H(+)
- PgpA, Phosphatidylglycerophosphatase A (COG1267; EC 3.1.3.27): RDY08_RS03105 (WP_307904964.1, 158 aa)
  a 1,2-diacyl-sn-glycero-3-phospho-(1'-sn-glycero-3'-phosphate) + H2O = a 1,2-diacyl-sn-glycero-3-phospho-(1'-sn-glycerol) + phosphate
- PgpB, Membrane-associated phospholipid phosphatase (COG0671; EC 3.1.3.27): RDY08_RS03500 (WP_307905040.1, 239 aa), RDY08_RS07575 (WP_307903766.1, 249 aa)
  a 1,2-diacyl-sn-glycero-3-phospho-(1'-sn-glycero-3'-phosphate) + H2O = a 1,2-diacyl-sn-glycero-3-phospho-(1'-sn-glycerol) + phosphate
Not found in this genome: PlsB (COG2937), Cls (COG1502), Psd (COG0688)

Pathway or system: Phospholipid biosynthesis.
